UMP biosynthesis via de novo pathway in Paxillus rubicundulus Ve08.2h10

Class: Pyrimidine metabolism. Proteins placed by automatic annotation (unreviewed entries).

Sub-pathway: (S)-dihydroorotate from bicarbonate
Step 2 of 3: aspartate carbamoyltransferase (EC 2.1.3.2); carbamoyl-phosphate synthase (glutamine-hydrolyzing) (EC 6.3.5.5); carbamoyl-phosphate synthase (ammonia) (EC 6.3.4.16); glutaminase (EC 3.5.1.2). Genes: PAXRUDRAFT_829874 (A0A0D0DZH9)
  carbamoyl phosphate + L-aspartate = N-carbamoyl-L-aspartate + phosphate + H(+) [RHEA:20013]
  hydrogencarbonate + L-glutamine + 2 ATP + H2O = carbamoyl phosphate + L-glutamate + 2 ADP + phosphate + 2 H(+) [RHEA:18633]
  hydrogencarbonate + NH4(+) + 2 ATP = carbamoyl phosphate + 2 ADP + phosphate + 2 H(+) [RHEA:18029]
  L-glutamine + H2O = L-glutamate + NH4(+) [RHEA:15889]

Sub-pathway: orotate from (S)-dihydroorotate (quinone route)
Step 1 of 1: dihydroorotate dehydrogenase (quinone) (EC 1.3.5.2). Genes: PAXRUDRAFT_831404 (A0A0D0E1Z7)
  (S)-dihydroorotate + a quinone = orotate + a quinol [RHEA:30187]

Sub-pathway: UMP from orotate
Step 2 of 2: orotidine-5'-phosphate decarboxylase (EC 4.1.1.23). Genes: PAXRUDRAFT_712928 (A0A0D0E6H9)
  orotidine 5'-phosphate + H(+) = UMP + CO2 [RHEA:11596]

Not placed at a step:
Other members. Genes: PAXRUDRAFT_15855 (A0A0D0CXL1), PAXRUDRAFT_822216 (A0A0D0DWZ6), PAXRUDRAFT_822118 (A0A0D0E5N2)
